Glycolysis in Acholeplasma laidlawii PG-8A

Genome GCF_000018785.1 (Mycoplasmota); 10 of 18 orthologous groups present.

- Pgi, Glucose-6-phosphate isomerase (COG0166; EC 5.3.1.9): ACL_RS06720 (WP_012243281.1, 423 aa)
- PfkA, 6-phosphofructokinase, ATP- or PPi-dependent (COG0205; EC 2.7.1.11;EC 2.7.1.90): ACL_RS05395 (WP_012243032.1, 316 aa), ACL_RS05400 (WP_012243033.1, 414 aa)
- RbsK, 6-phosphofructokinase, ribokinase family (COG0524; EC 2.7.1.11): ACL_RS02070 (WP_012242365.1, 319 aa), ACL_RS06795 (WP_012243296.1, 306 aa)
- Fba, Fructose bisphosphate aldolase, class II (COG0191; EC 4.1.2.13): ACL_RS06900 (WP_012243317.1, 287 aa)
- TpiA, Triosephosphate isomerase (COG0149; EC 5.3.1.1): ACL_RS05970 (WP_012243136.1, 254 aa)
- GapA, Glyceraldehyde-3-phosphate dehydrogenase (COG0057; EC 1.2.1.12): ACL_RS05820 (WP_012243106.1, 337 aa)
- Pgk, 3-phosphoglycerate kinase (COG0126; EC 2.7.2.3): ACL_RS05985 (WP_012243139.1, 399 aa)
- GpmI, Phosphoglycerate mutase, BPG-independent (COG0696; EC 5.4.2.12): ACL_RS02000 (WP_012242352.1, 511 aa)
- Eno, Enolase (COG0148; EC 4.2.1.11): ACL_RS02010 (WP_012242354.1, 431 aa)
- PykF, Pyruvate kinase (COG0469; EC 2.7.1.40): ACL_RS05390 (WP_269460507.1, 456 aa)
Not found in this genome: Glk (COG0837), Hxk (COG5026), OxdD (COG2140), Pfk2 (COG4809), Fba1 (COG3588), FbaB (COG1830), GpmA (COG0588), ApgM (COG3635)
